A KEGG organism pathway
Organism: Talaromyces rugulosus (Eukaryotes > Fungi > Ascomycetes > Eurotiomycetes)
The steps and any description are KEGG's general ones. This genome's genes are matched to them by orthology.

Genes
  TRUGW13939_03314: uncharacterized protein [K02967]
  TRUGW13939_11439: uncharacterized protein [K02986]
  TRUGW13939_05619: uncharacterized protein [K02988]
  TRUGW13939_11324: uncharacterized protein [K02990]
  TRUGW13939_07188: uncharacterized protein [K02996]
  TRUGW13939_06346: uncharacterized protein [K02950]
  TRUGW13939_09847: uncharacterized protein [K02952]
  TRUGW13939_10692: uncharacterized protein [K02959]
  TRUGW13939_05607: uncharacterized protein [K02965]
  TRUGW13939_11728: uncharacterized protein [K02981]
  TRUGW13939_03730: uncharacterized protein [K02985]
  TRUGW13939_07951: uncharacterized protein [K02984]
  TRUGW13939_11078: uncharacterized protein [K02987]
  TRUGW13939_09068: uncharacterized protein [K02989]
  TRUGW13939_02776: uncharacterized protein [K02991]
  TRUGW13939_03824: uncharacterized protein [K02993]
  TRUGW13939_00524: uncharacterized protein [K02995]
  TRUGW13939_11053: uncharacterized protein [K02997]
  TRUGW13939_10537: uncharacterized protein [K02947]
  TRUGW13939_00871: uncharacterized protein [K02949]
  TRUGW13939_07822: uncharacterized protein [K02955]
  TRUGW13939_01101: uncharacterized protein [K02958]
  TRUGW13939_09216: uncharacterized protein [K02957]
  TRUGW13939_07824: uncharacterized protein [K02960]
  TRUGW13939_05345: uncharacterized protein [K02962]
  TRUGW13939_06574: uncharacterized protein [K02964]
  TRUGW13939_01490: uncharacterized protein [K02969]
  TRUGW13939_05964: uncharacterized protein [K02969]
  TRUGW13939_03234: uncharacterized protein [K02973]
  TRUGW13939_02111: uncharacterized protein [K02974]
  TRUGW13939_09328: uncharacterized protein [K02975]
  TRUGW13939_03338: uncharacterized protein [K02976]
  TRUGW13939_03878: uncharacterized protein [K02977]
  TRUGW13939_02231: uncharacterized protein [K02979]
  TRUGW13939_06868: uncharacterized protein [K02983]
  TRUGW13939_04466: uncharacterized protein [K02998]
  TRUGW13939_08380: uncharacterized protein [K02863]
  TRUGW13939_03513: uncharacterized protein [K02906]
  TRUGW13939_05520: uncharacterized protein [K02926]
  TRUGW13939_08090: uncharacterized protein [K02931]
  TRUGW13939_05903: uncharacterized protein [K02933]
  TRUGW13939_11431: uncharacterized protein [K02935]
  TRUGW13939_05638: uncharacterized protein [K02867]
  TRUGW13939_07825: uncharacterized protein [K02871]
  TRUGW13939_11355: uncharacterized protein [K02876]
  TRUGW13939_03237: uncharacterized protein [K02879]
  TRUGW13939_08327: uncharacterized protein [K02884]
  TRUGW13939_04606: uncharacterized protein [K02888]
  TRUGW13939_05647: uncharacterized protein [K02892]
  TRUGW13939_02771: uncharacterized protein [K02902]
  TRUGW13939_02749: uncharacterized protein [K02907]
  TRUGW13939_03556: uncharacterized protein [K02911]
  TRUGW13939_09842: uncharacterized protein [K02914]
  TRUGW13939_06832: uncharacterized protein [K02925]
  TRUGW13939_08454: uncharacterized protein [K02930]
  TRUGW13939_09483: uncharacterized protein [K02932]
  TRUGW13939_03055: uncharacterized protein [K02934]
  TRUGW13939_01689: uncharacterized protein [K02937]
  TRUGW13939_10524: uncharacterized protein [K02936]
  TRUGW13939_05962: uncharacterized protein [K02866]
  TRUGW13939_02998: uncharacterized protein [K02865]
  TRUGW13939_09862: uncharacterized protein [K02868]
  TRUGW13939_00403: uncharacterized protein [K02870]
  TRUGW13939_01995: uncharacterized protein [K02873]
  TRUGW13939_03771: uncharacterized protein [K02872]
  TRUGW13939_04260: uncharacterized protein [K02875]
  TRUGW13939_00503: uncharacterized protein [K02877]
  TRUGW13939_00491: uncharacterized protein [K02882]
  TRUGW13939_11054: uncharacterized protein [K02889]
  TRUGW13939_10234: uncharacterized protein [K02891]
  TRUGW13939_10067: uncharacterized protein [K02894]
  TRUGW13939_07966: uncharacterized protein [K02893]
  TRUGW13939_04166: uncharacterized protein [K02896]
  TRUGW13939_03938: uncharacterized protein [K02898]
  TRUGW13939_04448: uncharacterized protein [K02901]
  TRUGW13939_00610: uncharacterized protein [K02900]
  TRUGW13939_01518: uncharacterized protein [K02900]
  TRUGW13939_09368: uncharacterized protein [K02908]
  TRUGW13939_05018: uncharacterized protein [K02912]
  TRUGW13939_00620: uncharacterized protein [K02915]
  TRUGW13939_03119: uncharacterized protein [K02918]
  TRUGW13939_04540: uncharacterized protein [K02917]
  TRUGW13939_00926: uncharacterized protein [K02921]
  TRUGW13939_09884: uncharacterized protein [K02923]
  TRUGW13939_00442: uncharacterized protein [K02941]
  TRUGW13939_03331: uncharacterized protein [K02942]
  TRUGW13939_01102: uncharacterized protein [K02943]
  TRUGW13939_06796: 18S ribosomal RNA [K01979]
  TRUGW13939_06798: 28S ribosomal RNA [K01982]

Name of this pathway: Ribosome - Talaromyces rugulosus
KEGG pathway trg03010
Class: Genetic Information Processing > Translation
